Glycerophospholipid metabolism in Kocuria coralli

Class: Membrane lipid metabolism. Proteins placed by automatic annotation (unreviewed entries).

Member: glycerol-3-phosphate dehydrogenase [NAD(P)(+)] (EC 1.1.1.94); glycerol-3-phosphate dehydrogenase (NAD(+)) (EC 1.1.1.8). Genes: gpsA (FCK90_01430, A0A5J5L170)
  sn-glycerol 3-phosphate + NAD(+) = dihydroxyacetone phosphate + NADH + H(+) [RHEA:11092]
  sn-glycerol 3-phosphate + NADP(+) = dihydroxyacetone phosphate + NADPH + H(+) [RHEA:11096]
